One subsystem of AGORA2 Clostridiales incertae sedis nov ERR1022334, a genome-scale metabolic model of Clostridiales incertae sedis nov ERR1022334, version 2.01: 15 reactions.

1. S-adenosylmethione:2-demthylmenaquinone methyltransferase (menaquinone 8)
   2-Demethylmenaquinone 8 + S-Adenosyl-L-methionine → S-Adenosyl-L-homocysteine + proton + Menaquinone 8  (cytosol)

2. Hydroxybenzoate octaprenyltransferase, EC 2.5.1.39
   4-hydroxybenzoate + all-trans-Octaprenyl diphosphate → 3-Octaprenyl-4-hydroxybenzoate + Diphosphate  (cytosol)

3. Octaprenyl-hydroxybenzoate decarboxylase, EC 4.1.1.-
   3-Octaprenyl-4-hydroxybenzoate + proton → 2-Octaprenylphenol + Carbon dioxide  (cytosol)

4. 2-Octaprenylphenol hydroxylase (anaerobic)
   2-Octaprenylphenol + 2 ATP + 3 Water + Nicotinamide adenine dinucleotide → 2-Octaprenyl-6-hydroxyphenol + 2 ADP + 3 proton + Nicotinamide adenine dinucleotide - reduced + 2 hydrogenphosphate  (cytosol)

5. 2-octaprenyl-6-hydroxyphenol methylase, EC 2.1.1.222, 2.1.1.64
   2-Octaprenyl-6-hydroxyphenol + S-Adenosyl-L-methionine → 2-Octaprenyl-6-methoxyphenol + S-Adenosyl-L-homocysteine + proton  (cytosol)

6. 2-octaprenyl-6-methoxyphenol hydroxylase (anaerobic), EC 1.14.13.-
   2-Octaprenyl-6-methoxyphenol + 2 ATP + 3 Water + Nicotinamide adenine dinucleotide → 2-Octaprenyl-6-methoxy-1,4-benzoquinol + 2 ADP + 3 proton + Nicotinamide adenine dinucleotide - reduced + 2 hydrogenphosphate  (cytosol)

7. 2-Octaprenyl-6-methoxy-benzoquinol methylase, EC 2.1.1.201
   2-Octaprenyl-6-methoxy-1,4-benzoquinol + S-Adenosyl-L-methionine → 2-Octaprenyl-3-methyl-6-methoxy- 1,4-benzoquinol + S-Adenosyl-L-homocysteine + proton  (cytosol)

8. 2-Octaprenyl-3-methyl-6-methoxy-1,4-benzoquinol hydroxylase (anaerobic), EC 1.14.13.-
   2-Octaprenyl-3-methyl-6-methoxy- 1,4-benzoquinol + 2 ATP + 3 Water + Nicotinamide adenine dinucleotide → 2-Octaprenyl-3-methyl-5-hydroxy-6-methoxy-1,4-benzoquinol + 2 ADP + 3 proton + Nicotinamide adenine dinucleotide - reduced + 2 hydrogenphosphate  (cytosol)

9. 3-Dimethylubiquinonol 3-methyltransferase, EC 2.1.1.64
   2-Octaprenyl-3-methyl-5-hydroxy-6-methoxy-1,4-benzoquinol + S-Adenosyl-L-methionine → S-Adenosyl-L-homocysteine + proton + Ubiquinol-8  (cytosol)

10. isochorismate synthase, EC 5.4.99.6
   chorismate ⇌ Isochorismate  (cytosol)

11. 2-succinyl-6-hydroxy-2,4-cyclohexadiene-1-carboxylate synthase, EC 4.2.99.20
   Isochorismate + Succinic semialdehyde → 2-Succinyl-6-hydroxy-2,4-cyclohexadiene-1-carboxylate + Pyruvate  (cytosol)

12. O-succinylbenzoate-CoA synthase, EC 4.2.1.-
   2-Succinyl-6-hydroxy-2,4-cyclohexadiene-1-carboxylate → Water + o-Succinylbenzoate  (cytosol)

13. o-succinylbenzoate-CoA ligase, EC 6.2.1.26
   ATP + Coenzyme A + o-Succinylbenzoate → AMP + Diphosphate + O-Succinylbenzoyl-CoA  (cytosol)

14. naphthoate synthase, EC 4.1.3.36
   O-Succinylbenzoyl-CoA → Coenzyme A + 1,4-Dihydroxy-2-naphthoate  (cytosol)

15. 1,4-dihydroxy-2-naphthoate octaprenyltransferase, EC 2.5.1.74
   1,4-Dihydroxy-2-naphthoate + proton + all-trans-Octaprenyl diphosphate → 2-Demethylmenaquinol 8 + Carbon dioxide + Diphosphate  (cytosol)

Subsystem: Ubiquinone and other terpenoid-quinone biosynthesis